Reactions with no subsystem in Photobacterium phosphoreum (part 4 of 4)
Subsystem of Photobacterium_phosphoreum_A12_bc58__testmultiplegenomes.RAST.fbamodel (TheMEMOLab/SalmonMicrobialGenomeAtlas_SMGA), a genome-scale metabolic model of Photobacterium phosphoreum. It holds 324 reactions and 318 genes.

- → Protein biosynthesis in the cytosol_0. Protein biosynthesis, encoded by ((Photobacterium_phosphoreum_A12_bc58__testmultiplegenomes.RAST.CDS.1073 or Photobacterium_phosphoreum_A12_bc58__testmultiplegenomes.RAST.CDS.1150 or Photobacterium_phosphoreum_A12_bc58__testmultiplegenomes.RAST.CDS.1072) and Photobacterium_phosphoreum_A12_bc58__testmultiplegenomes.RAST.CDS.337 and Photobacterium_phosphoreum_A12_bc58__testmultiplegenomes.RAST.CDS.2023 and Photobacterium_phosphoreum_A12_bc58__testmultiplegenomes.RAST.CDS.314 and Photobacterium_phosphoreum_A12_bc58__testmultiplegenomes.RAST.CDS.3367 and Photobacterium_phosphoreum_A12_bc58__testmultiplegenomes.RAST.CDS.327 and Photobacterium_phosphoreum_A12_bc58__testmultiplegenomes.RAST.CDS.321 and (Photobacterium_phosphoreum_A12_bc58__testmultiplegenomes.RAST.CDS.38 or Photobacterium_phosphoreum_A12_bc58__testmultiplegenomes.RAST.CDS.37) and (Photobacterium_phosphoreum_A12_bc58__testmultiplegenomes.RAST.CDS.1336 or Photobacterium_phosphoreum_A12_bc58__testmultiplegenomes.RAST.CDS.3944) and Photobacterium_phosphoreum_A12_bc58__testmultiplegenomes.RAST.CDS.15 and Photobacterium_phosphoreum_A12_bc58__testmultiplegenomes.RAST.CDS.608 and Photobacterium_phosphoreum_A12_bc58__testmultiplegenomes.RAST.CDS.607 and Photobacterium_phosphoreum_A12_bc58__testmultiplegenomes.RAST.CDS.310 and Photobacterium_phosphoreum_A12_bc58__testmultiplegenomes.RAST.CDS.324 and Photobacterium_phosphoreum_A12_bc58__testmultiplegenomes.RAST.CDS.309 and (Photobacterium_phosphoreum_A12_bc58__testmultiplegenomes.RAST.CDS.1051 or Photobacterium_phosphoreum_A12_bc58__testmultiplegenomes.RAST.CDS.1052) and Photobacterium_phosphoreum_A12_bc58__testmultiplegenomes.RAST.CDS.318 and Photobacterium_phosphoreum_A12_bc58__testmultiplegenomes.RAST.CDS.225 and Photobacterium_phosphoreum_A12_bc58__testmultiplegenomes.RAST.CDS.1718 and Photobacterium_phosphoreum_A12_bc58__testmultiplegenomes.RAST.CDS.3284 and Photobacterium_phosphoreum_A12_bc58__testmultiplegenomes.RAST.CDS.813 and Photobacterium_phosphoreum_A12_bc58__testmultiplegenomes.RAST.CDS.313 and Photobacterium_phosphoreum_A12_bc58__testmultiplegenomes.RAST.CDS.316 and Photobacterium_phosphoreum_A12_bc58__testmultiplegenomes.RAST.CDS.330 and (Photobacterium_phosphoreum_A12_bc58__testmultiplegenomes.RAST.CDS.364 or Photobacterium_phosphoreum_A12_bc58__testmultiplegenomes.RAST.CDS.4106) and Photobacterium_phosphoreum_A12_bc58__testmultiplegenomes.RAST.CDS.1955 and Photobacterium_phosphoreum_A12_bc58__testmultiplegenomes.RAST.CDS.1683 and Photobacterium_phosphoreum_A12_bc58__testmultiplegenomes.RAST.CDS.814 and Photobacterium_phosphoreum_A12_bc58__testmultiplegenomes.RAST.CDS.963 and Photobacterium_phosphoreum_A12_bc58__testmultiplegenomes.RAST.CDS.904 and Photobacterium_phosphoreum_A12_bc58__testmultiplegenomes.RAST.CDS.329 and Photobacterium_phosphoreum_A12_bc58__testmultiplegenomes.RAST.CDS.2030 and Photobacterium_phosphoreum_A12_bc58__testmultiplegenomes.RAST.CDS.4515 and Photobacterium_phosphoreum_A12_bc58__testmultiplegenomes.RAST.CDS.331 and Photobacterium_phosphoreum_A12_bc58__testmultiplegenomes.RAST.CDS.962 and Photobacterium_phosphoreum_A12_bc58__testmultiplegenomes.RAST.CDS.1007 and Photobacterium_phosphoreum_A12_bc58__testmultiplegenomes.RAST.CDS.315 and Photobacterium_phosphoreum_A12_bc58__testmultiplegenomes.RAST.CDS.311 and Photobacterium_phosphoreum_A12_bc58__testmultiplegenomes.RAST.CDS.1446 and Photobacterium_phosphoreum_A12_bc58__testmultiplegenomes.RAST.CDS.1740 and Photobacterium_phosphoreum_A12_bc58__testmultiplegenomes.RAST.CDS.336 and Photobacterium_phosphoreum_A12_bc58__testmultiplegenomes.RAST.CDS.18 and Photobacterium_phosphoreum_A12_bc58__testmultiplegenomes.RAST.CDS.394 and Photobacterium_phosphoreum_A12_bc58__testmultiplegenomes.RAST.CDS.450 and Photobacterium_phosphoreum_A12_bc58__testmultiplegenomes.RAST.CDS.675 and Photobacterium_phosphoreum_A12_bc58__testmultiplegenomes.RAST.CDS.308 and Photobacterium_phosphoreum_A12_bc58__testmultiplegenomes.RAST.CDS.323 and Photobacterium_phosphoreum_A12_bc58__testmultiplegenomes.RAST.CDS.903 and Photobacterium_phosphoreum_A12_bc58__testmultiplegenomes.RAST.CDS.322 and (Photobacterium_phosphoreum_A12_bc58__testmultiplegenomes.RAST.CDS.2903 or Photobacterium_phosphoreum_A12_bc58__testmultiplegenomes.RAST.CDS.2904) and Photobacterium_phosphoreum_A12_bc58__testmultiplegenomes.RAST.CDS.2886 and Photobacterium_phosphoreum_A12_bc58__testmultiplegenomes.RAST.CDS.317 and (Photobacterium_phosphoreum_A12_bc58__testmultiplegenomes.RAST.CDS.1170 or Photobacterium_phosphoreum_A12_bc58__testmultiplegenomes.RAST.CDS.1171 or Photobacterium_phosphoreum_A12_bc58__testmultiplegenomes.RAST.CDS.1172) and Photobacterium_phosphoreum_A12_bc58__testmultiplegenomes.RAST.CDS.2922 and Photobacterium_phosphoreum_A12_bc58__testmultiplegenomes.RAST.CDS.1166 and Photobacterium_phosphoreum_A12_bc58__testmultiplegenomes.RAST.CDS.325 and Photobacterium_phosphoreum_A12_bc58__testmultiplegenomes.RAST.CDS.333 and Photobacterium_phosphoreum_A12_bc58__testmultiplegenomes.RAST.CDS.328 and Photobacterium_phosphoreum_A12_bc58__testmultiplegenomes.RAST.CDS.1198 and Photobacterium_phosphoreum_A12_bc58__testmultiplegenomes.RAST.CDS.319 and Photobacterium_phosphoreum_A12_bc58__testmultiplegenomes.RAST.CDS.320 and Photobacterium_phosphoreum_A12_bc58__testmultiplegenomes.RAST.CDS.901 and Photobacterium_phosphoreum_A12_bc58__testmultiplegenomes.RAST.CDS.326 and Photobacterium_phosphoreum_A12_bc58__testmultiplegenomes.RAST.CDS.306 and Photobacterium_phosphoreum_A12_bc58__testmultiplegenomes.RAST.CDS.226 and Photobacterium_phosphoreum_A12_bc58__testmultiplegenomes.RAST.CDS.451 and Photobacterium_phosphoreum_A12_bc58__testmultiplegenomes.RAST.CDS.332 and Photobacterium_phosphoreum_A12_bc58__testmultiplegenomes.RAST.CDS.2025 and (Photobacterium_phosphoreum_A12_bc58__testmultiplegenomes.RAST.CDS.2032 or Photobacterium_phosphoreum_A12_bc58__testmultiplegenomes.RAST.CDS.2031) and Photobacterium_phosphoreum_A12_bc58__testmultiplegenomes.RAST.CDS.2026 and Photobacterium_phosphoreum_A12_bc58__testmultiplegenomes.RAST.CDS.623) or Photobacterium_phosphoreum_A12_bc58__testmultiplegenomes.RAST.CDS.3344 or Photobacterium_phosphoreum_A12_bc58__testmultiplegenomes.RAST.CDS.2537 or Photobacterium_phosphoreum_A12_bc58__testmultiplegenomes.RAST.CDS.812 or Photobacterium_phosphoreum_A12_bc58__testmultiplegenomes.RAST.CDS.815.
- H2O + Tetradecenoyl-CoA → CoA + 2 H+ + tetradecenoate in the cytosol_0. fatty-acid-CoA thioesterase (tetradecenoate), encoded by Photobacterium_phosphoreum_A12_bc58__testmultiplegenomes.RAST.CDS.1566.
- (R)-3-hydroxy-cis-palm-9-eoyl-[acyl-carrier protein] ⇌ H2O + trans-3-cis-9-palmitoleoyl-[acyl-carrier protein] in the cytosol_0. 3-hydroxyacyl-[acyl-carrier-protein] dehydratase (n-C16:1) (EC 4.2.1.61), encoded by Photobacterium_phosphoreum_A12_bc58__testmultiplegenomes.RAST.CDS.2333 or Photobacterium_phosphoreum_A12_bc58__testmultiplegenomes.RAST.CDS.2332.
- ATP + Phosphate ⇌ ADP + PPi in the cytosol_0. polyphosphate kinase (EC 2.7.4.1), encoded by Photobacterium_phosphoreum_A12_bc58__testmultiplegenomes.RAST.CDS.1296.
- NADP + GDP-L-rhamnose ⇌ NADPH + H+ + GDP-4-oxo-L-rhamnose in the cytosol_0. dTDP-6-deoxy-L-mannose:NADP+ 4-oxidoreductase (EC 1.1.1.133), encoded by Photobacterium_phosphoreum_A12_bc58__testmultiplegenomes.RAST.CDS.3127.
- H2O + NAD + Glyoxalate ⇌ NADH + 2 H+ + Oxalate in the cytosol_0. aldehyde dehydrogenase (glyoxylate, NAD), encoded by Photobacterium_phosphoreum_A12_bc58__testmultiplegenomes.RAST.CDS.4673.
- H2O + N-Acetyl-D-glucosamine(anhydrous)N-Acetylmuramyl-tripeptide ⇌ L-alanine-D-glutamate-meso-2,6-diaminoheptanedioate + N-Acetyl-D-glucosamine(anhydrous)N-Acetylmuramic acid in the cytosol_0. N-Acetyl-D-glucosamine(anhydrous)N-Acetylmuramyl-tripeptide amidase, encoded by (Photobacterium_phosphoreum_A12_bc58__testmultiplegenomes.RAST.CDS.175 or Photobacterium_phosphoreum_A12_bc58__testmultiplegenomes.RAST.CDS.176) or Photobacterium_phosphoreum_A12_bc58__testmultiplegenomes.RAST.CDS.883.
- H2O + 1,6-anhydrous-N-Acetylmuramyl-tripeptide ⇌ L-alanine-D-glutamate-meso-2,6-diaminoheptanedioate + 1,6-anhydrous-N-Acetylmuramate in the cytosol_0. anhydrous-N-Acetylmuramyl-tripeptide amidase, encoded by (Photobacterium_phosphoreum_A12_bc58__testmultiplegenomes.RAST.CDS.175 or Photobacterium_phosphoreum_A12_bc58__testmultiplegenomes.RAST.CDS.176) or Photobacterium_phosphoreum_A12_bc58__testmultiplegenomes.RAST.CDS.883.
- H2O + ATP + 1,6-anhydrous-N-Acetylmuramate → ADP + MurNAc 6-phosphate in the cytosol_0. 1,6-anhydrous-N-Acetylmuramate kinase, encoded by Photobacterium_phosphoreum_A12_bc58__testmultiplegenomes.RAST.CDS.2151.
- H2O + 1,6-anhydrous-N-Acetylmuramyl-tetrapeptide ⇌ L-alanine-D-glutamate-meso-2,6-diaminoheptanedioate-D-alanine + 1,6-anhydrous-N-Acetylmuramate in the cytosol_0. anhydrous-N-Acetylmuramyl-tetrapeptide amidase, encoded by (Photobacterium_phosphoreum_A12_bc58__testmultiplegenomes.RAST.CDS.175 or Photobacterium_phosphoreum_A12_bc58__testmultiplegenomes.RAST.CDS.176) or Photobacterium_phosphoreum_A12_bc58__testmultiplegenomes.RAST.CDS.883.
- ATP + UDP-MurNAc + L-alanine-D-glutamate-meso-2,6-diaminoheptanedioate-D-alanine → ADP + Phosphate + H+ + UDP-N-acetylmuramoyl-L-alanyl-D-gamma-glutamyl-meso-2,6-diaminopimelate-D-alanine in the cytosol_0. UDP-N-acetylmuramate:L-alanyl-gamma-D-glutamyl-meso-diaminopimelate-D-alanine ligase, encoded by Photobacterium_phosphoreum_A12_bc58__testmultiplegenomes.RAST.CDS.956.
- ATP + 1,2-Diisohexadecanoyl-sn-glycerol → ADP + 1,2-diisohexadecanoyl-sn-glycerol 3-phosphate in the cytosol_0. isohexadecanoyl-Diacylglycerol kinase (EC 2.7.1.107), encoded by Photobacterium_phosphoreum_A12_bc58__testmultiplegenomes.RAST.CDS.3927.
- CTP + 1,2-diisohexadecanoyl-sn-glycerol 3-phosphate → PPi + H+ + CDP-1,2-diisohexadecanoylglycerol in the cytosol_0. isohexadecanoyl-phosphatidate cytidylyltransferase (EC 2.7.7.41), encoded by Photobacterium_phosphoreum_A12_bc58__testmultiplegenomes.RAST.CDS.3362 or Photobacterium_phosphoreum_A12_bc58__testmultiplegenomes.RAST.CDS.3361.
- H2O + 2-Acyl-sn-glycero-3-phosphoglycerol tetradec-7-enoyl → H+ + Glycerophosphoglycerol + tetradecenoate in the cytosol_0. Lysophospholipase L2 (2-acylglycerophosphoglycerol, n-C14:1) (EC 3.1.1.5), encoded by Photobacterium_phosphoreum_A12_bc58__testmultiplegenomes.RAST.CDS.525 or Photobacterium_phosphoreum_A12_bc58__testmultiplegenomes.RAST.CDS.4333 or Photobacterium_phosphoreum_A12_bc58__testmultiplegenomes.RAST.CDS.4334.
- H2O [cytosol_0] + ATP [cytosol_0] + 2 Citrate [extracellular_0] + fe3 [extracellular_0] → ADP [cytosol_0] + Phosphate [cytosol_0] + H+ [cytosol_0] + 2 Citrate [cytosol_0] + fe3 [cytosol_0]. iron (III) dicitrate transport via ABC system, encoded by Photobacterium_phosphoreum_A12_bc58__testmultiplegenomes.RAST.CDS.4452.
- ATP + 1,2-Diacyl-sn-glycerol dioctadecanoyl → ADP + 1,2-dioctadecanoyl-sn-glycerol 3-phosphate in the cytosol_0. diacylglycerol kinase (n-C18:0) (EC 2.7.1.107), encoded by Photobacterium_phosphoreum_A12_bc58__testmultiplegenomes.RAST.CDS.3927.
- CTP + 1,2-dioctadecanoyl-sn-glycerol 3-phosphate → PPi + H+ + CDP-1,2-dioctadecanoylglycerol in the cytosol_0. CDP-diacylglycerol synthetase (n-C18:0) (EC 2.7.7.41), encoded by Photobacterium_phosphoreum_A12_bc58__testmultiplegenomes.RAST.CDS.3362 or Photobacterium_phosphoreum_A12_bc58__testmultiplegenomes.RAST.CDS.3361.
- 45 UDP-glucose + Prenol-45n teichoic acid ⇌ 45 UDP + Prenol-45n teichoic acid-glucose substituted in the cytosol_0. Poly(glycerol-phosphate) alpha-glucosyltransferase (EC 2.4.1.52), encoded by Photobacterium_phosphoreum_A12_bc58__testmultiplegenomes.RAST.CDS.433.
- H2O + 1,3-Bisphospho-D-glycerate → Phosphate + H+ + 3-Phosphoglycerate in the cytosol_0. 3-Phospho-D-glyceroyl phosphate phosphohydrolase (EC 3.6.1.7), encoded by Photobacterium_phosphoreum_A12_bc58__testmultiplegenomes.RAST.CDS.2651 or Photobacterium_phosphoreum_A12_bc58__testmultiplegenomes.RAST.CDS.3755.
- 13-methyl-3-hydroxy-tetra-decanoyl-ACP ⇌ H2O + 13-methyl-trans-tetra-dec-2-enoyl-ACP in the cytosol_0. 13-methyl-3-hydroxy-tetra-decanoyl-ACP hydro-lyase (EC 4.2.1.0), encoded by Photobacterium_phosphoreum_A12_bc58__testmultiplegenomes.RAST.CDS.2333 or Photobacterium_phosphoreum_A12_bc58__testmultiplegenomes.RAST.CDS.2332.
- ATP + 1,2-Diisoheptadecanoyl-sn-glycerol ⇌ ADP + 1,2-diisoheptadecanoyl-sn-glycerol 3-phosphate in the cytosol_0. isoheptadecanoyl-Diacylglycerol kinase (EC 2.7.1.107), encoded by Photobacterium_phosphoreum_A12_bc58__testmultiplegenomes.RAST.CDS.3927.
- CTP + 1,2-diisoheptadecanoyl-sn-glycerol 3-phosphate → PPi + H+ + CDP-1,2-diisoheptadecanoylglycerol in the cytosol_0. isoheptadecanoyl-phosphatidate cytidylyltransferase (EC 2.7.7.41), encoded by Photobacterium_phosphoreum_A12_bc58__testmultiplegenomes.RAST.CDS.3362 or Photobacterium_phosphoreum_A12_bc58__testmultiplegenomes.RAST.CDS.3361.
- R-3-Hydroxyoctadecanoyl-acyl-carrierprotein- ⇌ H2O + trans-octadec-2-enoyl-[acyl-carrier protein] in the cytosol_0. 3-hydroxyacyl-[acyl-carrier-protein] dehydratase (n-C18:0) (EC 4.2.1.61), encoded by Photobacterium_phosphoreum_A12_bc58__testmultiplegenomes.RAST.CDS.3353 or Photobacterium_phosphoreum_A12_bc58__testmultiplegenomes.RAST.CDS.3354.
- 10-methyl-3-hydroxy-dodecanoyl-ACP ⇌ H2O + 10-methyl-trans-dodec-2-enoyl-ACP in the cytosol_0. 10-methyl-3-hydroxy-dodecanoyl-ACP hydro-lyase (EC 4.2.1.0), encoded by (Photobacterium_phosphoreum_A12_bc58__testmultiplegenomes.RAST.CDS.3354 or Photobacterium_phosphoreum_A12_bc58__testmultiplegenomes.RAST.CDS.3353) or (Photobacterium_phosphoreum_A12_bc58__testmultiplegenomes.RAST.CDS.2332 or Photobacterium_phosphoreum_A12_bc58__testmultiplegenomes.RAST.CDS.2333).
- hexadecanoyl-acp + Malonyl-acyl-carrierprotein- → CO2 + ACP + 3-Oxooctodecanoyl-ACP in the cytosol_0. 3-Oxooctodecanoyl-ACP:malonyl-[acyl-carrier-protein] C-acyltransferase (decarboxylating) (EC 2.3.1.0), encoded by Photobacterium_phosphoreum_A12_bc58__testmultiplegenomes.RAST.CDS.3101 or (Photobacterium_phosphoreum_A12_bc58__testmultiplegenomes.RAST.CDS.3517 or Photobacterium_phosphoreum_A12_bc58__testmultiplegenomes.RAST.CDS.2879) or Photobacterium_phosphoreum_A12_bc58__testmultiplegenomes.RAST.CDS.4068 or Photobacterium_phosphoreum_A12_bc58__testmultiplegenomes.RAST.CDS.4083.
- NADPH + H+ + 3-Oxooctodecanoyl-ACP ⇌ NADP + 3-Hydroxyoctodecanoyl-ACP in the cytosol_0. 3-Hydroxyoctodecanoyl-ACP:NADP+ oxidoreductase (EC 1.1.1.0), encoded by Photobacterium_phosphoreum_A12_bc58__testmultiplegenomes.RAST.CDS.2881 or Photobacterium_phosphoreum_A12_bc58__testmultiplegenomes.RAST.CDS.2882.
- 3-Hydroxyoctodecanoyl-ACP ⇌ H2O + trans-Octodec-2-enoyl-ACP in the cytosol_0. trans-Octodec-2-enoyl-ACP hydro-lyase (EC 4.2.1.0), encoded by Photobacterium_phosphoreum_A12_bc58__testmultiplegenomes.RAST.CDS.3353 or Photobacterium_phosphoreum_A12_bc58__testmultiplegenomes.RAST.CDS.3354.
- 24 UDP-N-acetylglucosamine + Isopentadecanoyllipoteichoic acid (n=24), linked, unsubstituted ⇌ 24 UDP + Isopentadecanoyllipoteichoic acid (n=24), linked, N-acetyl-D-glucosamine in the cytosol_0. isopentadecanoyl-lipoteichoic acid synthesis (n=24), linked, N-acetylglucosamine substituted (EC 2.7.8.-), encoded by Photobacterium_phosphoreum_A12_bc58__testmultiplegenomes.RAST.CDS.1464.
- H2O + 5-Hydroxyisourate → CO2 + H+ + (R)-Allantoin in the cytosol_0. rxn04132, encoded by unknown gene.
- NADH + 2 O2 + 2 NO → NAD + H+ + 2 Nitrate in the cytosol_0. nitric oxide, NAD(P)H2:oxygen oxidoreductase (EC 1.14.12.17), encoded by Photobacterium_phosphoreum_A12_bc58__testmultiplegenomes.RAST.CDS.897.
- ATP + 1,2-Dianteisopentadecanoyl-sn-glycerol ⇌ ADP + 1,2-dianteisopentadecanoyl-sn-glycerol 3-phosphate in the cytosol_0. anteisopentadecanoyl-Diacylglycerol kinase (EC 2.7.1.107), encoded by Photobacterium_phosphoreum_A12_bc58__testmultiplegenomes.RAST.CDS.3927.
- CTP + 1,2-dianteisopentadecanoyl-sn-glycerol 3-phosphate → PPi + H+ + CDP-1,2-dianteisopentadecanoylglycerol in the cytosol_0. anteisopentadecanoyl-phosphatidate cytidylyltransferase (EC 2.7.7.41), encoded by Photobacterium_phosphoreum_A12_bc58__testmultiplegenomes.RAST.CDS.3362 or Photobacterium_phosphoreum_A12_bc58__testmultiplegenomes.RAST.CDS.3361.
- 9-methyl-3-hydroxy-decanoyl-ACP ⇌ H2O + 9-methyl-trans-dec-2-enoyl-ACP in the cytosol_0. 9-methyl-3-hydroxy-decanoyl-ACP hydro-lyase (EC 4.2.1.0), encoded by Photobacterium_phosphoreum_A12_bc58__testmultiplegenomes.RAST.CDS.2332 or Photobacterium_phosphoreum_A12_bc58__testmultiplegenomes.RAST.CDS.2333.
- H2O + 2-Acyl-sn-glycero-3-phosphoethanolamine tetradec-7-enoyl → H+ + Glycerophosphoethanolamine + tetradecenoate in the cytosol_0. Lysophospholipase L2 (2-acylglycerophosphoethanolamine, n-C14:1) (EC 3.1.1.5), encoded by Photobacterium_phosphoreum_A12_bc58__testmultiplegenomes.RAST.CDS.525 or Photobacterium_phosphoreum_A12_bc58__testmultiplegenomes.RAST.CDS.4333 or Photobacterium_phosphoreum_A12_bc58__testmultiplegenomes.RAST.CDS.4334.
- ATP + CoA + fa1 → PPi + AMP + fa1coa in the cytosol_0. FACOAL140(ISO) (EC 6.2.1.3), encoded by Photobacterium_phosphoreum_A12_bc58__testmultiplegenomes.RAST.CDS.1692 or Photobacterium_phosphoreum_A12_bc58__testmultiplegenomes.RAST.CDS.1691 or Photobacterium_phosphoreum_A12_bc58__testmultiplegenomes.RAST.CDS.999 or Photobacterium_phosphoreum_A12_bc58__testmultiplegenomes.RAST.CDS.4154.
- 24 UDP-glucose + Isotetradecanoyllipoteichoic acid (n=24), linked, unsubstituted ⇌ 24 UDP + Isotetradecanoyllipoteichoic acid (n=24), linked, glucose substituted in the cytosol_0. isotetradecanoyl-lipoteichoic acid synthesis (n=24), linked, glucose substituted (EC 2.4.1.52), encoded by Photobacterium_phosphoreum_A12_bc58__testmultiplegenomes.RAST.CDS.433.
- NADPH + 2 O2 + 2 NO → NADP + H+ + 2 Nitrate in the cytosol_0. nitric oxide, NADPH2:oxygen oxidoreductase (EC 1.14.12.17), encoded by Photobacterium_phosphoreum_A12_bc58__testmultiplegenomes.RAST.CDS.897.
- Isopentenyldiphosphate + pendp → PPi + H+ + all-trans-Hexaprenyl diphosphate in the cytosol_0. PPTT (EC 2.5.1.-, 2.5.1.33), encoded by Photobacterium_phosphoreum_A12_bc58__testmultiplegenomes.RAST.CDS.961.
- Isopentenyldiphosphate + all-trans-Hexaprenyl diphosphate → PPi + H+ + all-trans-Heptaprenyl diphosphate in the cytosol_0. trans-hexaprenyltranstransferase (EC 2.5.1.-, 2.5.1.30), encoded by Photobacterium_phosphoreum_A12_bc58__testmultiplegenomes.RAST.CDS.961.
- ATP + CoA + fa11 → PPi + AMP + fa11coa in the cytosol_0. FACOAL170(ISO) (EC 6.2.1.3), encoded by Photobacterium_phosphoreum_A12_bc58__testmultiplegenomes.RAST.CDS.1692 or Photobacterium_phosphoreum_A12_bc58__testmultiplegenomes.RAST.CDS.1691 or Photobacterium_phosphoreum_A12_bc58__testmultiplegenomes.RAST.CDS.999 or Photobacterium_phosphoreum_A12_bc58__testmultiplegenomes.RAST.CDS.4154.
- 4-methyl-3-hydroxy-hexanoyl-ACP ⇌ H2O + 4-methyl-trans-hex-2-enoyl-ACP in the cytosol_0. 4-methyl-3-hydroxy-hexanoyl-ACP hydro-lyase (EC 4.2.1.0), encoded by (Photobacterium_phosphoreum_A12_bc58__testmultiplegenomes.RAST.CDS.3354 or Photobacterium_phosphoreum_A12_bc58__testmultiplegenomes.RAST.CDS.3353) or (Photobacterium_phosphoreum_A12_bc58__testmultiplegenomes.RAST.CDS.2332 or Photobacterium_phosphoreum_A12_bc58__testmultiplegenomes.RAST.CDS.2333).
- 24 UDP-glucose + Isohexadecanoyllipoteichoic acid (n=24), linked, unsubstituted ⇌ 24 UDP + Isohexadecanoyllipoteichoic acid (n=24), linked, glucose substituted in the cytosol_0. isohexadecanoyl-lipoteichoic acid synthesis (n=24), linked, glucose substituted (EC 2.4.1.52), encoded by Photobacterium_phosphoreum_A12_bc58__testmultiplegenomes.RAST.CDS.433.
- 24 UDP-N-acetylglucosamine + Stearoyllipoteichoic acid (n=24), linked, unsubstituted ⇌ 24 UDP + Stearoyllipoteichoic acid (n=24), linked, N-acetyl-D-glucosamine in the cytosol_0. stearoyl-lipoteichoic acid synthesis (n=24), linked, N-acetylglucosamine substituted (EC 2.7.8.-), encoded by Photobacterium_phosphoreum_A12_bc58__testmultiplegenomes.RAST.CDS.1464.
- ATP + CoA + fa3 → PPi + AMP + fa3coa in the cytosol_0. FACOAL150(ISO) (EC 6.2.1.3), encoded by Photobacterium_phosphoreum_A12_bc58__testmultiplegenomes.RAST.CDS.999 or Photobacterium_phosphoreum_A12_bc58__testmultiplegenomes.RAST.CDS.4154 or Photobacterium_phosphoreum_A12_bc58__testmultiplegenomes.RAST.CDS.1691 or Photobacterium_phosphoreum_A12_bc58__testmultiplegenomes.RAST.CDS.1692.
- 24 UDP-N-acetylglucosamine + Isohexadecanoyllipoteichoic acid (n=24), linked, unsubstituted ⇌ 24 UDP + Isohexadecanoyllipoteichoic acid (n=24), linked, N-acetyl-D-glucosamine in the cytosol_0. isohexadecanoyl-lipoteichoic acid synthesis (n=24), linked, N-acetylglucosamine substituted (EC 2.7.8.-), encoded by Photobacterium_phosphoreum_A12_bc58__testmultiplegenomes.RAST.CDS.1464.
- H2O + 2-tetradec-7-enoyl-sn-glycerol 3-phosphate → 2 H+ + Glycerol-3-phosphate + tetradecenoate in the cytosol_0. Lysophospholipase L2 (2-acylglycerophosphotidate, n-C14:1) (EC 3.1.1.5), encoded by Photobacterium_phosphoreum_A12_bc58__testmultiplegenomes.RAST.CDS.4334 or Photobacterium_phosphoreum_A12_bc58__testmultiplegenomes.RAST.CDS.525 or Photobacterium_phosphoreum_A12_bc58__testmultiplegenomes.RAST.CDS.4333.
- H2O + three disacharide linked murein units (tetrapeptide crosslinked tetrapeptide (A2pm->D-ala) & tetrapeptide corsslinked tetrapeptide (A2pm->D-ala)) (middle of chain) ⇌ three disacharide linked murein units (tetrapeptide crosslinked tetrapeptide (A2pm->D-ala), one uncrosslinked tetrapaptide) (middle of chain) in the cytosol_0. murein D,D-endopeptidase (murein4px4px4p) (periplasm), encoded by Photobacterium_phosphoreum_A12_bc58__testmultiplegenomes.RAST.CDS.2303 or Photobacterium_phosphoreum_A12_bc58__testmultiplegenomes.RAST.CDS.3699 or Photobacterium_phosphoreum_A12_bc58__testmultiplegenomes.RAST.CDS.1183 or Photobacterium_phosphoreum_A12_bc58__testmultiplegenomes.RAST.CDS.3698 or Photobacterium_phosphoreum_A12_bc58__testmultiplegenomes.RAST.CDS.3295 or Photobacterium_phosphoreum_A12_bc58__testmultiplegenomes.RAST.CDS.3700.
- ATP + 1,2-Diacyl-sn-glycerol didodecanoyl → ADP + 1,2-didodecanoyl-sn-glycerol 3-phosphate in the cytosol_0. diacylglycerol kinase (n-C12:0) (EC 2.7.1.107), encoded by Photobacterium_phosphoreum_A12_bc58__testmultiplegenomes.RAST.CDS.3927.
- CTP + 1,2-didodecanoyl-sn-glycerol 3-phosphate → PPi + H+ + CDP-1,2-didodecanoylglycerol in the cytosol_0. CDP-diacylglycerol synthetase (n-C12:0) (EC 2.7.7.41), encoded by Photobacterium_phosphoreum_A12_bc58__testmultiplegenomes.RAST.CDS.3361 or Photobacterium_phosphoreum_A12_bc58__testmultiplegenomes.RAST.CDS.3362.
- H2O + XTP → Phosphate + H+ + XDP in the cytosol_0. nucleoside-triphosphatase (XTP) (EC 3.6.1.-, 3.6.1.15), encoded by Photobacterium_phosphoreum_A12_bc58__testmultiplegenomes.RAST.CDS.1233.
- H2O + GppppG ⇌ 2 GDP in the cytosol_0. Gp4G hydrolase, encoded by Photobacterium_phosphoreum_A12_bc58__testmultiplegenomes.RAST.CDS.970.
- ATP + NH3 + Undecaprenyl-diphospho-N-acetylmuramoyl--N-acetylglucosamine-L-ala-D-glu-meso-2-6-diaminopimeloyl-D-ala-D-ala → ADP + Phosphate + H+ + Undecaprenyl-diphospho-N-acetylmuramoyl-(N-acetylglucosamine)-L-alanyl-D-glutaminyl-meso-2,6-diaminopimeloyl-D-alanyl-D-alanine in the cytosol_0. Undecaprenyl-diphospho-N-acetylmuramoyl-(N-acetylglucosamine)- (EC 6.3.1.2), encoded by Photobacterium_phosphoreum_A12_bc58__testmultiplegenomes.RAST.CDS.762.
- H2O + 5-Hydroxyisourate → CO2 + H+ + Allantoin in the cytosol_0. rxn04133, encoded by unknown gene.
- (R)-3-hydroxy-cis-myristol-7-eoyl-[acyl-carrier protein] ⇌ H2O + trans-3-cis-7-myristoleoyl-[acyl-carrier protein] in the cytosol_0. 3-hydroxyacyl-[acyl-carrier-protein] dehydratase (n-C14:1) (EC 4.2.1.61), encoded by (Photobacterium_phosphoreum_A12_bc58__testmultiplegenomes.RAST.CDS.3353 or Photobacterium_phosphoreum_A12_bc58__testmultiplegenomes.RAST.CDS.3354) or (Photobacterium_phosphoreum_A12_bc58__testmultiplegenomes.RAST.CDS.2333 or Photobacterium_phosphoreum_A12_bc58__testmultiplegenomes.RAST.CDS.2332).
- 24 UDP-glucose + Stearoyllipoteichoic acid (n=24), linked, unsubstituted ⇌ 24 UDP + Stearoyllipoteichoic acid (n=24), linked, glucose substituted in the cytosol_0. stearoyl-lipoteichoic acid synthesis (n=24), linked, glucose substituted (EC 2.4.1.52), encoded by Photobacterium_phosphoreum_A12_bc58__testmultiplegenomes.RAST.CDS.433.
- 24 UDP-N-acetylglucosamine + Myristoyllipoteichoic acid (n=24), linked, unsubstituted ⇌ 24 UDP + Myristoyllipoteichoic acid (n=24), linked, N-acetyl-D-glucosamine in the cytosol_0. myristoyl-lipoteichoic acid synthesis (n=24), linked, N-acetylglucosamine substituted (EC 2.7.8.-), encoded by Photobacterium_phosphoreum_A12_bc58__testmultiplegenomes.RAST.CDS.1464.
- H2O + Cystathionine → NH3 + Pyruvate + Homocysteine in the cytosol_0. Cystathionine L-homocysteine-lyase (deaminating) (EC 4.4.1.8), encoded by Photobacterium_phosphoreum_A12_bc58__testmultiplegenomes.RAST.CDS.2204.
- H2O + NAD + AIR ⇌ NADH + 2 Formate + 4 H+ + 4-Amino-5-phosphomethyl-2-methylpyrimidine in the cytosol_0. 4-amino-2-methyl-5-phosphomethylpyrimidine synthetase, encoded by Photobacterium_phosphoreum_A12_bc58__testmultiplegenomes.RAST.CDS.692.
- ATP + 1,2-Diisotetradecanoyl-sn-glycerol ⇌ ADP + 1,2-diisotetradecanoyl-sn-glycerol 3-phosphate in the cytosol_0. isotetradecanoyl-Diacylglycerol kinase (EC 2.7.1.107), encoded by Photobacterium_phosphoreum_A12_bc58__testmultiplegenomes.RAST.CDS.3927.
- CTP + 1,2-diisotetradecanoyl-sn-glycerol 3-phosphate → PPi + H+ + CDP-1,2-diisotetradecanoylglycerol in the cytosol_0. isotetradecanoyl-phosphatidate cytidylyltransferase (EC 2.7.7.41), encoded by Photobacterium_phosphoreum_A12_bc58__testmultiplegenomes.RAST.CDS.3361 or Photobacterium_phosphoreum_A12_bc58__testmultiplegenomes.RAST.CDS.3362.
- 24 UDP-N-acetylglucosamine + Isotetradecanoyllipoteichoic acid (n=24), linked, unsubstituted ⇌ 24 UDP + Isotetradecanoyllipoteichoic acid (n=24), linked, N-acetyl-D-glucosamine in the cytosol_0. isotetradecanoyl-lipoteichoic acid synthesis (n=24), linked, N-acetylglucosamine substituted (EC 2.7.8.-), encoded by Photobacterium_phosphoreum_A12_bc58__testmultiplegenomes.RAST.CDS.1464.
- ATP + PPi + H+ ⇌ ADP + Triphosphate in the cytosol_0. polyphosphate kinase (EC 2.7.4.1), encoded by Photobacterium_phosphoreum_A12_bc58__testmultiplegenomes.RAST.CDS.1296.
- H2O + Triphosphate → Phosphate + PPi + 2 H+ in the cytosol_0. Triphosphate phosphohydrolase (EC 3.6.1.1, 3.6.1.25), encoded by Photobacterium_phosphoreum_A12_bc58__testmultiplegenomes.RAST.CDS.1021.
- AMP + Triphosphate ⇌ ADP + PPi in the cytosol_0. adenylate kinase (Inorganic triphosphate), encoded by Photobacterium_phosphoreum_A12_bc58__testmultiplegenomes.RAST.CDS.1636.
- 2 ATP + Reduced-Flavoproteins + 2 Cbi(II) ⇌ 3 H+ + 2 Triphosphate + 2 Adenosyl cobinamide + Oxidized-Flavoproteins in the cytosol_0. rxn42230_c0 (EC 2.5.1.17), encoded by Photobacterium_phosphoreum_A12_bc58__testmultiplegenomes.RAST.CDS.628 or Photobacterium_phosphoreum_A12_bc58__testmultiplegenomes.RAST.CDS.2894.
- H2O + TTP → PPi + 2 H+ + dTMP in the cytosol_0. Nucleoside triphosphate pyrophosphorylase (dttp) (EC 3.6.1.-), encoded by Photobacterium_phosphoreum_A12_bc58__testmultiplegenomes.RAST.CDS.56.
- ATP + 1,2-Diacyl-sn-glycerol ditetradecanoyl → ADP + 1,2-ditetradecanoyl-sn-glycerol 3-phosphate in the cytosol_0. diacylglycerol kinase (n-C14:0) (EC 2.7.1.107), encoded by Photobacterium_phosphoreum_A12_bc58__testmultiplegenomes.RAST.CDS.3927.
- 2-Oxobutyrate + 2-Hydroxyethyl-ThPP ⇌ TPP + 2-Aceto-2-hydroxybutanoate in the cytosol_0. (S)-2-Aceto-2-hydroxybutanoate pyruvate-lyase (carboxylating) (EC 2.2.1.6), encoded by (Photobacterium_phosphoreum_A12_bc58__testmultiplegenomes.RAST.CDS.1000 or Photobacterium_phosphoreum_A12_bc58__testmultiplegenomes.RAST.CDS.661) and (Photobacterium_phosphoreum_A12_bc58__testmultiplegenomes.RAST.CDS.1001 or Photobacterium_phosphoreum_A12_bc58__testmultiplegenomes.RAST.CDS.660).
- NAD + 4-(Phosphonooxy)-threonine → NADH + CO2 + 3-Amino-2-oxopropyl phosphate in the cytosol_0. 4-(phosphonooxy)threonine:NAD oxidoreductase (EC 1.1.1.262), encoded by Photobacterium_phosphoreum_A12_bc58__testmultiplegenomes.RAST.CDS.974 or Photobacterium_phosphoreum_A12_bc58__testmultiplegenomes.RAST.CDS.973 or Photobacterium_phosphoreum_A12_bc58__testmultiplegenomes.RAST.CDS.975.
- ATP + 1,2-Diacyl-sn-glycerol dihexadec-9-enoyl → ADP + 1,2-dihexadec-9-enoyl-sn-glycerol 3-phosphate in the cytosol_0. diacylglycerol kinase (n-C16:1) (EC 2.7.1.107), encoded by Photobacterium_phosphoreum_A12_bc58__testmultiplegenomes.RAST.CDS.3927.
- CTP + 1,2-dihexadec-9-enoyl-sn-glycerol 3-phosphate → PPi + H+ + CDP-1,2-dihexadec-9-enoylglycerol in the cytosol_0. CDP-diacylglycerol synthetase (n-C16:1) (EC 2.7.7.41), encoded by Photobacterium_phosphoreum_A12_bc58__testmultiplegenomes.RAST.CDS.3361 or Photobacterium_phosphoreum_A12_bc58__testmultiplegenomes.RAST.CDS.3362.
- NH3 + Glyoxalate → H2O + Iminoglycine in the cytosol_0. RXN-13329, encoded by unknown gene.
- Enterobactin + fe3 → Fe-enterochlin in the extracellular_0. enterobactin Fe(III) binding (spontaneous), encoded by unknown gene.
- H+ + NADH + 2-C-methyl-D-erythritol2-4-cyclodiphosphate → 1-Hydroxy-2-methyl-2-butenyl 4-diphosphate + NAD + H2O in the cytosol_0. 2C methyl D erythritol 2 4 cyclodiphosphate dehydratase, encoded by unknown gene.
- heptosyl-heptosyl-kdo2-lipidA + ATP → 4 H+ + ADP + phospho-heptosyl-heptosyl-kdo2-lipidA in the cytosol_0. LPS heptose kinase I (LPS core synthesis), encoded by unknown gene.
- ADP-L-glycero-D-manno-heptose + phospho-heptosyl-heptosyl-kdo2-lipidA → ADP + heptosyl-phospho-heptosyl-heptosyl-kdo2-lipidA in the cytosol_0. heptosyltransferase III (LPS core synthesis), encoded by unknown gene.
- ATP + heptosyl-phospho-heptosyl-heptosyl-kdo2-lipidA → H+ + ADP + phospho-heptosyl-phospho-heptosyl-heptosyl-kdo2-lipidA in the cytosol_0. LPS heptose kinase II (LPS core synthesis), encoded by unknown gene.
- CMP-KDO + phospho-heptosyl-phospho-heptosyl-heptosyl-kdo2-lipidA → H+ + kdo-phospho-heptosyl-phospho-heptosyl-heptosyl-kdo2-lipidA + CMP in the cytosol_0. 3-deoxy-D-manno-octulosonic acid transferase III (LPS core biosynthesis), encoded by unknown gene.
- kdo-phospho-heptosyl-phospho-heptosyl-heptosyl-kdo2-lipidA + 4 H+ + dTDP-rhamnose → inner core oligosaccharide lipid A + dTDP in the cytosol_0. rhamnosyltransferase I (LPS core biosynthesis), encoded by unknown gene.
- UDP-glucose + inner core oligosaccharide lipid A → glucosyl-inner core oligosaccharide lipid A + 4 H+ + UDP in the cytosol_0. glucosyltransferase I (LPS core synthesis), encoded by unknown gene.
- glucosyl-inner core oligosaccharide lipid A + UDP-glucose → galactosyl-glucosyl-inner core oligosaccharide lipid A + UDP in the cytosol_0. galactosyltransferase I (LPS core synthesis), encoded by unknown gene.
- galactosyl-glucosyl-inner core oligosaccharide lipid A + UDP-glucose → UDP + glucosyl-galactosyl-glucosyl-inner core oligosaccharide lipid A in the cytosol_0. glucosyltransferase II (LPS core synthesis), encoded by unknown gene.
- glucosyl-galactosyl-glucosyl-inner core oligosaccharide lipid A + UDP-glucose → UDP + glucosyl-glucosyl-galactosyl-glucosyl-inner core oligosaccharide lipid A in the cytosol_0. glucosyltransferase III (LPS core synthesis), encoded by unknown gene.
- glucosyl-glucosyl-galactosyl-glucosyl-inner core oligosaccharide lipid A + ADP-L-glycero-D-manno-heptose → ADP + core oligosaccharide lipid A in the cytosol_0. heptosyltransferase IV (LPS core synthesis), encoded by unknown gene.
- ATP + H2CO3 + Holo-[carboxylase] → ADP + Phosphate + H+ + Carboxybiotin-carboxyl-carrier protein in the cytosol_0. biotin-carboxyl-carrier-protein:carbon-dioxide ligase (ADP-forming) (EC 6.3.4.14), encoded by (Photobacterium_phosphoreum_A12_bc58__testmultiplegenomes.RAST.CDS.807 or Photobacterium_phosphoreum_A12_bc58__testmultiplegenomes.RAST.CDS.806) and Photobacterium_phosphoreum_A12_bc58__testmultiplegenomes.RAST.CDS.848 and Photobacterium_phosphoreum_A12_bc58__testmultiplegenomes.RAST.CDS.847.
- Acetyl-CoA + Carboxybiotin-carboxyl-carrier protein → Malonyl-CoA + Holo-[carboxylase] in the cytosol_0. Acetyl-CoA:carbon-dioxide ligase (ADP-forming) (EC 6.4.1.2), encoded by (Photobacterium_phosphoreum_A12_bc58__testmultiplegenomes.RAST.CDS.3346 or Photobacterium_phosphoreum_A12_bc58__testmultiplegenomes.RAST.CDS.3345) and Photobacterium_phosphoreum_A12_bc58__testmultiplegenomes.RAST.CDS.3093.
- NADH + 2 H+ + Riboflavin ⇌ NAD + Reduced riboflavin in the cytosol_0. reduced riboflavin NAD plus oxidoreductase (EC 1.5.1.30, 1.5.1.41), encoded by Photobacterium_phosphoreum_A12_bc58__testmultiplegenomes.RAST.CDS.553.
- NADP + Reduced riboflavin ⇌ NADPH + 2 H+ + Riboflavin in the cytosol_0. reduced-riboflavin:NADP+ oxidoreductase (EC 1.5.1.30, 1.5.1.41), encoded by Photobacterium_phosphoreum_A12_bc58__testmultiplegenomes.RAST.CDS.553.